XMP biosynthesis via de novo pathway in Modestobacter roseus

Class: Purine metabolism. Proteins placed by automatic annotation (unreviewed entries).

Sub-pathway: XMP from IMP
Step 1 of 1: IMP dehydrogenase (EC 1.1.1.205). Genes: guaB (JD78_02850, A0A562IUF9)
  IMP + NAD(+) + H2O = XMP + NADH + H(+) [RHEA:11708]
